Pathway: Tyrosine metabolism - Oenococcus oeni
KEGG pathway ooe00350
Organism: Oenococcus oeni (Prokaryotes > Bacteria > Bacilli > Oenococcus)
Projected from a reference pathway through KEGG orthologs, so not all of it need apply to this organism.
Class: Metabolism > Amino acid metabolism

## Reactions
Succinate semialdehyde => Succinate. Succinate semialdehyde + NAD+ + H2O <=> Succinate + NADH + H+ (R00713, EC 1.2.1.16). Catalysed by succinate-semialdehyde dehydrogenase / glutarate-semialdehyde dehydrogenase: OEOE_1299.
Succinate semialdehyde => Succinate. Succinate semialdehyde + NADP+ + H2O <=> Succinate + NADPH + H+ (R00714, EC 1.2.1.16, 1.2.1.79). Catalysed by succinate-semialdehyde dehydrogenase / glutarate-semialdehyde dehydrogenase: OEOE_1299.
3,4-Dihydroxyphenylethyleneglycol <=> 3,4-Dihydroxymandelaldehyde. 3,4-Dihydroxyphenylethyleneglycol + NAD+ <=> 3,4-Dihydroxymandelaldehyde + NADH + H+ (R04880, EC 1.1.1.1). Catalysed by acetaldehyde dehydrogenase / alcohol dehydrogenase: OEOE_1248; alcohol dehydrogenase, propanol-preferring: OEOE_0527, OEOE_1330.
